MapMan bin: Vesicle trafficking > post-Golgi trafficking > target membrane fusion > regulation
Species: Glycine max
Database: MapMan bin assignment (PLAZA 5.0)
Identifier: 22.3.5.2
Parent bin: Vesicle trafficking > post-Golgi trafficking > target membrane fusion
Child terms with annotated genes: Vesicle trafficking > post-Golgi trafficking > target membrane fusion > regulation > regulatory protein (VPS45) (2); Vesicle trafficking > post-Golgi trafficking > target membrane fusion > regulation > tethering factor (TNO1) (2); Vesicle trafficking > post-Golgi trafficking > target membrane fusion > regulation > regulatory protein (TMS) (7); Vesicle trafficking > post-Golgi trafficking > target membrane fusion > regulation > regulatory ATPase (NSF/SEC18) (2); Vesicle trafficking > post-Golgi trafficking > target membrane fusion > regulation > regulatory protein (alpha-SNAP/SEC17) (4)

Vesicle trafficking > post-Golgi trafficking > target membrane fusion > regulation > regulatory protein (VPS45) (2):
- LOC100782786 (vacuolar protein sorting-associated protein 45 homolog)
- LOC100802965 (vacuolar protein sorting-associated protein 45 homolog)

Vesicle trafficking > post-Golgi trafficking > target membrane fusion > regulation > tethering factor (TNO1) (2):
- LOC100799016 (myosin-11)
- LOC100800411 (myosin-11)

Vesicle trafficking > post-Golgi trafficking > target membrane fusion > regulation > regulatory protein (TMS) (7):
LOC100779801, LOC100793138, LOC100777534, LOC100782049, LOC100811900, Glyma.14G058652, LOC100776508

Vesicle trafficking > post-Golgi trafficking > target membrane fusion > regulation > regulatory ATPase (NSF/SEC18) (2):
LOC100779259, LOC100791847

Vesicle trafficking > post-Golgi trafficking > target membrane fusion > regulation > regulatory protein (alpha-SNAP/SEC17) (4):
SNAP11, SNAP09, SNAP02, SNAP18
